Disease: isolated microphthalmia 4
Species: Mus musculus
Database: Rat Genome Database disease ontology annotations
Description: An isolated microphthalmia that has material basis in mutation in the GDF6 gene on chromosome 8q22.
Identifier: DOID:0060836
Synonyms: MCOP4
Parent terms: is a monogenic disease; is a isolated microphthalmia
Evidence codes: ISO sequence orthology

Genes annotated directly (1):
- Gdf6 (growth differentiation factor 6): ISO from CTD; ISO from OMIM; ISO from ClinVar PMID:18425797
